GAPVD1
Organism: Homo sapiens

Predicted complexes listed under this subunit:
- HLCS, GAPVD1, SPATA46 [hu.MAP]